A KEGG organism pathway
Organism: Acinetobacter calcoaceticus (Prokaryotes > Bacteria > other Gammaproteobacteria > Acinetobacter)
Genes are placed on KEGG's reference pathway by orthology. The organism may not use every step.

[Genes]
- BUM88_08825: transcription-repair coupling factor [K03723; EC 5.6.2.4]
- BUM88_18650: excinuclease ABC subunit A [K03701]
- BUM88_14015: excinuclease ABC subunit B [K03702]
- BUM88_14680: excinuclease ABC subunit B [K03702]
- BUM88_01475: excinuclease ABC subunit C [K03703]
- BUM88_02170: ATP-dependent DNA helicase PcrA [K03657; EC 5.6.2.4]
- BUM88_03015: DNA polymerase I [K02335; EC 2.7.7.7]
- ligA (BUM88_03800): DNA ligase (NAD(+)) LigA [K01972; EC 6.5.1.2]

Name of this pathway: Nucleotide excision repair - Acinetobacter calcoaceticus
KEGG pathway acal03420
Class: Genetic Information Processing > Replication and repair
